Nrn1
Organism: Mus musculus (translated from human by orthology)
Evidence: text mining, prediction, high-throughput screens or automatic expansion of pathway diagrams; not curated as such by hand
Identifier: Q8CFV4
Protein name: Neuritin

Text-mined or predicted regulation:
Hif1a (Hypoxia-inducible factor 1-alpha) regulates transcription of Nrn1 [HTRIdb, PAZAR, DoRothEA confidence D; PMID 19828020]
Hr induces transcription of Nrn1 [ExTRI; PMID 21424739]
Transcription factors without a cited paper, each regulates transcription of Nrn1: Ctbp2, Suz12 [ENCODE-proximal]; Ctcf, Egr1, Mitf, Stat1, Tfap2c, Tp53 [PAZAR, DoRothEA confidence D]; Ets1 [ARACNe-GTEx, PAZAR, DoRothEA confidence D]; Pax6, Pcgf2 [ReMap, DoRothEA confidence D]